Organism: Actibacterium naphthalenivorans. Proteins placed by automatic annotation (unreviewed entries).

Sub-pathway: acetyl-CoA from acetate
Step 1 of 2: acetate kinase (EC 2.7.2.1). Genes: ackA (GGR17_000558, A0A840CEX4)
  acetate + ATP = acetyl phosphate + ADP [RHEA:11352]

Pathway: acetyl-CoA biosynthesis (metabolic intermediate biosynthesis) in Actibacterium naphthalenivorans.
